Organism: Serpentinimonas raichei. Proteins placed by automatic annotation (unreviewed entries).

Sub-pathway: 7,8-dihydrofolate from 2-amino-4-hydroxy-6-hydroxymethyl-7,8-dihydropteridine diphosphate and 4-aminobenzoate
Step 1 of 2: dihydropteroate synthase (EC 2.5.1.15). Genes: SRAA_0693 (A0A060NHG2)
  (7,8-dihydropterin-6-yl)methyl diphosphate + 4-aminobenzoate = 7,8-dihydropteroate + diphosphate [RHEA:19949]
Step 2 of 2: tetrahydrofolate synthase (EC 6.3.2.17); dihydrofolate synthase (EC 6.3.2.12). Genes: SRAA_1484 (A0A060NPC3)
  (6S)-5,6,7,8-tetrahydrofolyl-(gamma-L-Glu)(n) + L-glutamate + ATP = (6S)-5,6,7,8-tetrahydrofolyl-(gamma-L-Glu)(n+1) + ADP + phosphate + H(+) [RHEA:10580]
  7,8-dihydropteroate + L-glutamate + ATP = 7,8-dihydrofolate + ADP + phosphate + H(+) [RHEA:23584]
  (6R)-5,10-methylenetetrahydrofolyl-(gamma-L-Glu)(n) + L-glutamate + ATP = (6R)-5,10-methylenetetrahydrofolyl-(gamma-L-Glu)(n+1) + ADP + phosphate + H(+) [RHEA:51912]
  10-formyltetrahydrofolyl-(gamma-L-Glu)(n) + L-glutamate + ATP = 10-formyltetrahydrofolyl-(gamma-L-Glu)(n+1) + ADP + phosphate + H(+) [RHEA:51904]

Sub-pathway: 5,6,7,8-tetrahydrofolate from 7,8-dihydrofolate
Step 1 of 1: dihydrofolate reductase (EC 1.5.1.3). Genes: SRAA_1556 (A0A060NJQ0)
  (6S)-5,6,7,8-tetrahydrofolate + NADP(+) = 7,8-dihydrofolate + NADPH + H(+) [RHEA:15009]

Not placed at a step:
Other members. Genes: SRAA_1729 (A0A060NPX1)

Pathway: tetrahydrofolate biosynthesis (cofactor biosynthesis) in Serpentinimonas raichei.
